1-deoxy-D-xylulose 5-phosphate biosynthesis in Isoptericola variabilis 225

Class: Metabolic intermediate biosynthesis. Proteins placed by automatic annotation (unreviewed entries).

Sub-pathway: 1-deoxy-D-xylulose 5-phosphate from D-glyceraldehyde 3-phosphate and pyruvate
Step 1 of 1: 1-deoxy-D-xylulose-5-phosphate synthase (EC 2.2.1.7). Genes: dxs (Isova_1764, F6FWD7)
  D-glyceraldehyde 3-phosphate + pyruvate + H(+) = 1-deoxy-D-xylulose 5-phosphate + CO2 [RHEA:12605]
